Organism: Streptomyces kanasensis. Proteins placed by automatic annotation (unreviewed entries).

Sub-pathway: L-seryl-tRNA(Sec) from L-serine and tRNA(Sec)
Step 1 of 1: serine--tRNA ligase (EC 6.1.1.11). Genes: serS (ATE80_11205, A0A100Y6Q4)
  tRNA(Sec) + L-serine + ATP = L-seryl-tRNA(Sec) + AMP + diphosphate + H(+) [RHEA:42580]
  tRNA(Ser) + L-serine + ATP = L-seryl-tRNA(Ser) + AMP + diphosphate + H(+) [RHEA:12292]

Pathway: selenocysteinyl-tRNA(Sec) biosynthesis (aminoacyl-trna biosynthesis) in Streptomyces kanasensis.
